Organism: Calypte anna. Proteins placed by automatic annotation (unreviewed entries).

Member: small monomeric GTPase (EC 3.6.5.2). Genes: N300_06859 (A0A091J8A0)
  GTP + H2O = GDP + phosphate + H(+) [RHEA:19669]
Other members. Genes: N300_09163 (A0A091HIG3), N300_09175 (A0A091HIH2), N300_01948 (A0A091HJV8), N300_00582 (A0A091HKI6), N300_10265 (A0A091HKQ3), N300_10357 (A0A091HL79), N300_11189 (A0A091HLL2), N300_05415 (A0A091HM91), N300_13191 (A0A091HNH0), N300_03307 (A0A091HNW4), N300_06066 (A0A091HNZ1), N300_08475 (A0A091HQ29), N300_07381 (A0A091HQ52), N300_05266 (A0A091HQB1), N300_01918 (A0A091HR46), N300_10618 (A0A091HRB4), N300_08577 (A0A091HRV1), N300_03252 (A0A091HRY9), N300_08909 (A0A091HSU4), N300_13755 (A0A091HT34), N300_12970 (A0A091HTA1), N300_10150 (A0A091HV99), N300_08085 (A0A091HVR6), N300_03437 (A0A091HVR8), N300_04675 (A0A091HWN3), N300_06269 (A0A091HX03), N300_11944 (A0A091HXB1), N300_10801 (A0A091HXI3), N300_00423 (A0A091HYN2), N300_05091 (A0A091HZ04), N300_05425 (A0A091HZM1), N300_05006 (A0A091HZU0), N300_02366 (A0A091I050), N300_15014 (A0A091I0F4), N300_03454 (A0A091I0U5), N300_00981 (A0A091I104), N300_02367 (A0A091I2A6), N300_07268 (A0A091I393), N300_09090 (A0A091I3C0), N300_15077 (A0A091I3M5), N300_01552 (A0A091I4I4), N300_07957 (A0A091I4T4), N300_09629 (A0A091I4T9), N300_06734 (A0A091I549), N300_03592 (A0A091I551), N300_14861 (A0A091I5A5), N300_15528 (A0A091I5G6), N300_12907 (A0A091I5H8), N300_01556 (A0A091I5I3), N300_07733 (A0A091I5T5), N300_11418 (A0A091I6G2), N300_14016 (A0A091I6V1), N300_09119 (A0A091I757), N300_03651 (A0A091I7R4), N300_09556 (A0A091I7Y9), N300_08772 (A0A091I815), N300_14863 (A0A091I8Q2), N300_12938 (A0A091I8R9), N300_12908 (A0A091I8X2), N300_03208 (A0A091I9P4), N300_02256 (A0A091IAD8), N300_01228 (A0A091IAN2), N300_13600 (A0A091IBK2), N300_10046 (A0A091IBU7), N300_09947 (A0A091IBU8), N300_07993 (A0A091IC68), N300_00725 (A0A091ICB0), N300_08942 (A0A091ICH0), N300_04778 (A0A091ID99), N300_01388 (A0A091IDF9), N300_13893 (A0A091IFK4), N300_04836 (A0A091IG57), N300_07767 (A0A091IG90), N300_06652 (A0A091IGD8), N300_08202 (A0A091IGN3), N300_04400 (A0A091IGP6), N300_09293 (A0A091IH64), N300_03909 (A0A091IHE9), N300_05999 (A0A091IIK5), N300_13622 (A0A091IIT5), N300_01278 (A0A091IIY2), N300_07632 (A0A091IJ54), N300_05974 (A0A091IJJ2), N300_12641 (A0A091IJY6), N300_13229 (A0A091IK48), N300_00540 (A0A091IL40), N300_05991 (A0A091ILS4), N300_02683 (A0A091IPQ4), N300_02833 (A0A091IQ51), N300_11031 (A0A091IR57), N300_14655 (A0A091ITD0), N300_14433 (A0A091IU32), N300_09651 (A0A091IUD8), N300_15608 (A0A091IWH8), N300_09966 (A0A091IZ58), N300_11843 (A0A091J1V0), N300_01593 (A0A091J3S0), N300_09876 (A0A091J417), N300_03868 (A0A091J4B7), N300_04387 (A0A091J4E4), N300_07237 (A0A091J5P8), N300_03887 (A0A091J7E0), N300_08251 (A0A091J7V5)

Pathway: protein ubiquitination (protein modification) in Calypte anna.
